# Nitrogen metabolism - Spirosoma radiotolerans
KEGG pathway srd00910
Organism: Spirosoma radiotolerans (Prokaryotes > Bacteria > Bacteroidota > Spirosoma)
Genes are placed on KEGG's reference pathway by orthology. The organism may not use every step.
Only part of this genome's gene assignments is listed here.
Class: Metabolism > Energy metabolism

## Reactions
  Nitrite => Ammonia. Ammonia + 3 NAD+ + 2 H2O <=> Nitrite + 3 NADH + 3 H+ (R00787, EC 1.7.1.15). Catalysed by nitrite reductase (NADH) large subunit: SD10_27770; nitrite reductase (NADH) small subunit: SD10_27765.
  Ammonia => L-Glutamine. ATP + L-Glutamate + Ammonia <=> ADP + Orthophosphate + L-Glutamine (R00253, EC 6.3.1.2). Catalysed by glutamine synthetase: SD10_09705, SD10_09720, SD10_27970.
  L-Glutamate <=> Ammonia. L-Glutamate + NAD+ + H2O <=> 2-Oxoglutarate + Ammonia + NADH + H+ (R00243, EC 1.4.1.3). Catalysed by glutamate dehydrogenase (NAD(P)+): SD10_27485.
  L-Glutamate <=> Ammonia. L-Glutamate + NADP+ + H2O <=> 2-Oxoglutarate + Ammonia + NADPH + H+ (R00248, EC 1.4.1.13, 1.4.1.3). Catalysed by glutamate dehydrogenase (NAD(P)+): SD10_27485; glutamate synthase (NADPH) large chain: SD10_13155; glutamate synthase (NADPH) small chain: gltD (SD10_13160).
  L-Glutamine => L-Glutamate. 2 L-Glutamate + NADP+ <=> L-Glutamine + 2-Oxoglutarate + NADPH + H+ (R00114, EC 1.4.1.13). Catalysed by glutamate synthase (NADPH) large chain: SD10_13155; glutamate synthase (NADPH) small chain: gltD.
  CO2 => HCO3-. HCO3- + H+ <=> CO2 + H2O (R10092, EC 4.2.1.1). Catalysed by carbonic anhydrase: SD10_08635, SD10_11485.
  Nitrile => Ammonia. Nitrile + 2 H2O <=> Carboxylate + Ammonia (R00540, EC 3.5.5.1). Catalysed by nitrilase: SD10_10580.

## Other genes on the map
  SD10_27785: MFS transporter [K02575]
